Pathway: Pinene, camphor and geraniol degradation - Alcanivorax borkumensis
KEGG pathway abo00907
Organism: Alcanivorax borkumensis (Prokaryotes > Bacteria > other Gammaproteobacteria > Alcanivorax)
Projected from a reference pathway through KEGG orthologs, so not all of it need apply to this organism.
Class: Metabolism > Metabolism of terpenoids and polyketides

Reactions:
Geranoyl-CoA => 3-(4-Methylpent-3-en-1-yl)pent-2-enedioyl-CoA. ATP + Geranoyl-CoA + HCO3- <=> ADP + Orthophosphate + 3-(4-Methylpent-3-en-1-yl)pent-2-enedioyl-CoA (R03494, EC 6.4.1.5). Catalysed by geranyl-CoA carboxylase alpha subunit: accA (ABO_0986); geranyl-CoA carboxylase beta subunit: accD (ABO_0989).
3-(4-Methylpent-3-en-1-yl)pent-2-enedioyl-CoA => 3-Hydroxy-3-(4-methylpent-3-en-1-yl)glutaryl-CoA. 3-Hydroxy-3-(4-methylpent-3-en-1-yl)glutaryl-CoA <=> 3-(4-Methylpent-3-en-1-yl)pent-2-enedioyl-CoA + H2O (R03493, EC 4.2.1.57). Catalysed by isohexenylglutaconyl-CoA hydratase: ech2 (ABO_0987).
3-Hydroxy-3-(4-methylpent-3-en-1-yl)glutaryl-CoA => 7-Methyl-3-oxo-6-octenoyl-CoA. 3-Hydroxy-3-(4-methylpent-3-en-1-yl)glutaryl-CoA <=> 7-Methyl-3-oxo-6-octenoyl-CoA + Acetate (R08090, EC 4.1.3.4). Catalysed by hydroxymethylglutaryl-CoA lyase: mvaB (ABO_2665).
7-Methyl-3-oxo-6-octenoyl-CoA => 5-Methylhex-4-enoyl-CoA. 7-Methyl-3-oxo-6-octenoyl-CoA + CoA <=> 5-Methylhex-4-enoyl-CoA + Acetyl-CoA (R08091, EC 2.3.1.16). Catalysed by acetyl-CoA acyltransferase: fadA1 (ABO_0253), fadA2 (ABO_1653), fadA3 (ABO_2452).
(2E)-5-Methylhexa-2,4-dienoyl-CoA => 3-Hydroxy-5-methylhex-4-enoyl-CoA. (2E)-5-Methylhexa-2,4-dienoyl-CoA + H2O <=> 3-Hydroxy-5-methylhex-4-enoyl-CoA (R08093, EC 4.2.1.17). Catalysed by 3-hydroxyacyl-CoA dehydrogenase / enoyl-CoA hydratase / 3-hydroxybutyryl-CoA epimerase: fadB (ABO_1566); 3-hydroxyacyl-CoA dehydrogenase / enoyl-CoA hydratase / 3-hydroxybutyryl-CoA epimerase / enoyl-CoA isomerase: fadB2 (ABO_1652).
3-Hydroxy-5-methylhex-4-enoyl-CoA => 5-Methyl-3-oxo-4-hexenoyl-CoA. 3-Hydroxy-5-methylhex-4-enoyl-CoA + NAD+ <=> 5-Methyl-3-oxo-4-hexenoyl-CoA + NADH + H+ (R08094, EC 1.1.1.35). Catalysed by 3-hydroxyacyl-CoA dehydrogenase / enoyl-CoA hydratase / 3-hydroxybutyryl-CoA epimerase: fadB; 3-hydroxyacyl-CoA dehydrogenase / enoyl-CoA hydratase / 3-hydroxybutyryl-CoA epimerase / enoyl-CoA isomerase: fadB2.
5-Methyl-3-oxo-4-hexenoyl-CoA => 3-Methylcrotonyl-CoA. 5-Methyl-3-oxo-4-hexenoyl-CoA + CoA <=> 3-Methylcrotonyl-CoA + Acetyl-CoA (R08095, EC 2.3.1.16). Catalysed by acetyl-CoA acyltransferase: fadA1, fadA2, fadA3.
cis-2-Methyl-5-isopropylhexa-2,5-dienoyl-CoA => 3-Hydroxy-2,6-dimethyl-5-methylene-heptanoyl-CoA. cis-2-Methyl-5-isopropylhexa-2,5-dienoyl-CoA + H2O <=> 3-Hydroxy-2,6-dimethyl-5-methylene-heptanoyl-CoA (R06411, EC 4.2.1.17). Catalysed by 3-hydroxyacyl-CoA dehydrogenase / enoyl-CoA hydratase / 3-hydroxybutyryl-CoA epimerase: fadB; 3-hydroxyacyl-CoA dehydrogenase / enoyl-CoA hydratase / 3-hydroxybutyryl-CoA epimerase / enoyl-CoA isomerase: fadB2.
trans-2-Methyl-5-isopropylhexa-2,5-dienoyl-CoA => 3-Hydroxy-2,6-dimethyl-5-methylene-heptanoyl-CoA. trans-2-Methyl-5-isopropylhexa-2,5-dienoyl-CoA + H2O <=> 3-Hydroxy-2,6-dimethyl-5-methylene-heptanoyl-CoA (R06412, EC 4.2.1.17). Catalysed by 3-hydroxyacyl-CoA dehydrogenase / enoyl-CoA hydratase / 3-hydroxybutyryl-CoA epimerase: fadB; 3-hydroxyacyl-CoA dehydrogenase / enoyl-CoA hydratase / 3-hydroxybutyryl-CoA epimerase / enoyl-CoA isomerase: fadB2.
Links (R)-(+)-Citronellal and Citronellate. (R)-(+)-Citronellal + NAD+ + H2O <=> Citronellate + NADH + H+ (R08087, EC 1.2.1.-). Catalysed by citronellol/citronellal dehydrogenase: ABO_0990.
Citronellate => Citronellyl-CoA. Citronellate + CoA + ATP <=> Citronellyl-CoA + AMP + Diphosphate (R08088, EC 6.2.1.-). Catalysed by citronellyl-CoA synthetase: ABO_0985.
Citronellyl-CoA => Geranoyl-CoA. Citronellyl-CoA + Acceptor <=> Geranoyl-CoA + Reduced acceptor (R08089, EC 1.3.99.-). Catalysed by citronellyl-CoA dehydrogenase: ABO_0988.
Links (S)-(-)-Citronellal and Citronellate. (S)-(-)-Citronellal + NAD+ + H2O <=> Citronellate + NADH + H+ (R08096, EC 1.2.1.-). Catalysed by citronellol/citronellal dehydrogenase: ABO_0990.
Links beta-Citronellol and (R)-(+)-Citronellal. beta-Citronellol + NAD+ <=> (R)-(+)-Citronellal + NADH + H+ (R10125, EC 1.1.1.-). Catalysed by citronellol/citronellal dehydrogenase: ABO_0990.
Links (-)-Citronellol and (S)-(-)-Citronellal. (-)-Citronellol + NAD+ <=> (S)-(-)-Citronellal + NADH + H+ (R10126, EC 1.1.1.-). Catalysed by citronellol/citronellal dehydrogenase: ABO_0990.
